Chlorella Ohadii GEM (fayazsoleymani/c_ohadii_GEM): astaxanthin biosynthesis (flowering plants)
Organism: Chlorella ohadii
4 reactions and 2 genes.

- 2 H+ + oxygen + 2 Reduced-ferredoxins + Canthaxanthin => H2O + 2 Oxidized-ferredoxins + Adonirubin in the chloroplast. canthaxanthin 3-hydroxylase;beta-ring carotenoid 3-hydroxylase, encoded by KAI7837698.1. KEGG R07568. Closed in the default model.
- 2 H+ + oxygen + 2 Reduced-ferredoxins + Adonirubin => H2O + 2 Oxidized-ferredoxins + (3S,3'S)-astaxanthin in the chloroplast. beta-ring carotenoid 3-hydroxylase;adonirubin 3'-hydroxylase, encoded by KAI7837698.1. KEGG R07572. Closed in the default model.
- 3,4,3',4'-tetradehydroisozeaxanthin + Donor-H2 => 4'-hydroxyechinenone + Acceptor in the thylakoidPlastid. 3,4,3',4'-tetradehydroisozeaxanthin dehydrogenase, encoded by KAI7845617.1.
- 4'-hydroxyechinenone + Acceptor => Donor-H2 + canthaxanthin in the thylakoidPlastid. beta,beta-carotene-4-one dehydrogenase, encoded by KAI7845617.1.

Genes: KAI7845617.1, KAI7837698.1